Organism: Bifidobacterium tsurumiense. Proteins placed by automatic annotation (unreviewed entries).

Sub-pathway: ppGpp from GTP
Step 1 of 2: GTP diphosphokinase (EC 2.7.6.5). Genes: BITS_0764 (A0A087EIA9)
  GTP + ATP = guanosine 3'-diphosphate 5'-triphosphate + AMP [RHEA:22088]

Pathway: ppGpp biosynthesis (purine metabolism) in Bifidobacterium tsurumiense.
